MapMan bin: Protein biosynthesis > ribosome biogenesis > small ribosomal subunit (SSU) > SSU processome > pre-40S ribosomal subunit nuclear assembly > MPP10 module
Species: Beta vulgaris
Database: MapMan bin assignment (PLAZA 5.0)
Identifier: 17.1.3.2.1.1
Parent bin: Protein biosynthesis > ribosome biogenesis > small ribosomal subunit (SSU) > SSU processome > pre-40S ribosomal subunit nuclear assembly
Child terms with annotated genes: Protein biosynthesis > ribosome biogenesis > small ribosomal subunit (SSU) > SSU processome > pre-40S ribosomal subunit nuclear assembly > MPP10 module > assembly factor (Imp3) (1); Protein biosynthesis > ribosome biogenesis > small ribosomal subunit (SSU) > SSU processome > pre-40S ribosomal subunit nuclear assembly > MPP10 module > assembly factor (Imp4) (1); Protein biosynthesis > ribosome biogenesis > small ribosomal subunit (SSU) > SSU processome > pre-40S ribosomal subunit nuclear assembly > MPP10 module > assembly factor (Mpp10) (1)

Protein biosynthesis > ribosome biogenesis > small ribosomal subunit (SSU) > SSU processome > pre-40S ribosomal subunit nuclear assembly > MPP10 module > assembly factor (Imp3) (1):
EL10Ac2g04433

Protein biosynthesis > ribosome biogenesis > small ribosomal subunit (SSU) > SSU processome > pre-40S ribosomal subunit nuclear assembly > MPP10 module > assembly factor (Imp4) (1):
EL10Ac2g02848

Protein biosynthesis > ribosome biogenesis > small ribosomal subunit (SSU) > SSU processome > pre-40S ribosomal subunit nuclear assembly > MPP10 module > assembly factor (Mpp10) (1):
EL10Ac9g21440
